Multi-process regulation > UPR (Unfolded Protein Response) signalling > IRE1-bZIP60 pathway > transcription factor (bZIP60)
Digitaria exilis, MapMan bin assignment (PLAZA 5.0)

Identifier: 27.11.1.2
Parent bin: Multi-process regulation > UPR (Unfolded Protein Response) signalling > IRE1-bZIP60 pathway

Genes assigned to this bin (3):
- Dexi1A01G0007570
- Dexi4B01G0017480
- Dexi4A01G0017860
